Phosphatidylethanolamine biosynthesis in Alishewanella aestuarii B11

Class: Phospholipid metabolism. Proteins placed by automatic annotation (unreviewed entries).

Sub-pathway: phosphatidylethanolamine from CDP-diacylglycerol
Step 2 of 2: phosphatidylserine decarboxylase (EC 4.1.1.65). Genes: psd (AEST_07110, J1YEP4)
  a 1,2-diacyl-sn-glycero-3-phospho-L-serine + H(+) = a 1,2-diacyl-sn-glycero-3-phosphoethanolamine + CO2 [RHEA:20828]
